# Pyrimidine metabolism - Nitrosospira sp. NRS527
KEGG pathway niz00240
Organism: Nitrosospira sp. NRS527 (Prokaryotes > Bacteria > Betaproteobacteria > Nitrosospira)
Projected from a reference pathway through KEGG orthologs, so not all of it need apply to this organism.
Class: Metabolism > Nucleotide metabolism

[Pyrimidine deoxyribonucleotide biosynthesis, UDP => dTTP (module M00938, complete in this genome)]
Step 1: UDP => dUDP. dUDP + Thioredoxin disulfide + H2O <=> Thioredoxin + UDP (R02018, EC 1.17.4.1). Catalysed by ribonucleoside-diphosphate reductase alpha chain: NNRS527_02678; ribonucleoside-diphosphate reductase beta chain: NNRS527_02679.
Step 2: dUDP <=> dUTP. ATP + dUDP <=> ADP + dUTP (R02331, EC 2.7.4.6). Catalysed by nucleoside-diphosphate kinase: NNRS527_02540.
Step 3: dUTP => dUMP. dUTP + H2O <=> dUMP + Diphosphate (R02100, EC 3.6.1.23). Catalysed by dUTP diphosphatase: NNRS527_02293.
Step 4: dUMP => dTMP. dUMP + 5,10-Methylenetetrahydrofolate <=> Dihydrofolate + dTMP (R02101, EC 2.1.1.45). Catalysed by thymidylate synthase: NNRS527_02146.
Step 5: dTMP => dTDP. ATP + dTMP <=> ADP + dTDP (R02094, EC 2.7.4.9). Catalysed by dTMP kinase: NNRS527_01391.
Step 6: dTDP <=> dTTP. ATP + dTDP <=> ADP + dTTP (R02093, EC 2.7.4.6). Catalysed by nucleoside-diphosphate kinase: NNRS527_02540.

[Pyrimidine ribonucleotide biosynthesis, UMP => UDP/UTP,CDP/CTP (module M00052, complete in this genome)]
Step 1: UMP <=> UDP. ATP + UMP <=> ADP + UDP (R00158, EC 2.7.4.22). Catalysed by uridylate kinase: NNRS527_00664.
Step 2: UDP <=> UTP. ATP + UDP <=> ADP + UTP (R00156, EC 2.7.4.6). Catalysed by nucleoside-diphosphate kinase: NNRS527_02540.
Step 3: UTP => CTP. ATP + UTP + Ammonia <=> ADP + Orthophosphate + CTP (R00571, EC 6.3.4.2). Catalysed by CTP synthase: NNRS527_01271. Alternatively: ATP + UTP + L-Glutamine + H2O <=> ADP + Orthophosphate + CTP + L-Glutamate (R00573, EC 6.3.4.2). Catalysed by CTP synthase: NNRS527_01271.
Step 4: CTP <=> CDP. ATP + CDP <=> ADP + CTP (R00570, EC 2.7.4.6). Catalysed by nucleoside-diphosphate kinase: NNRS527_02540.

[Deoxyribonucleotide biosynthesis, ADP/GDP/CDP/UDP => dATP/dGTP/dCTP/dUTP (module M00053, complete in this genome)]
Step 1: ADP => dADP. dADP + Thioredoxin disulfide + H2O <=> Thioredoxin + ADP (R02017, EC 1.17.4.1). Catalysed by ribonucleoside-diphosphate reductase alpha chain: NNRS527_02678; ribonucleoside-diphosphate reductase beta chain: NNRS527_02679.
Step 2: dADP => dATP. ATP + dADP <=> ADP + dATP (R01137, EC 2.7.4.6). Catalysed by nucleoside-diphosphate kinase: NNRS527_02540.
Step 3: New starting compound: GDP => dGDP. dGDP + Thioredoxin disulfide + H2O <=> GDP + Thioredoxin (R02019, EC 1.17.4.1). Catalysed by ribonucleoside-diphosphate reductase alpha chain: NNRS527_02678; ribonucleoside-diphosphate reductase beta chain: NNRS527_02679.
Step 4: dGDP => dGTP. ATP + dGDP <=> ADP + dGTP (R01857, EC 2.7.4.6). Catalysed by nucleoside-diphosphate kinase: NNRS527_02540.
Step 5: New starting compound: CDP => dCDP. dCDP + Thioredoxin disulfide + H2O <=> Thioredoxin + CDP (R02024, EC 1.17.4.1). Catalysed by ribonucleoside-diphosphate reductase alpha chain: NNRS527_02678; ribonucleoside-diphosphate reductase beta chain: NNRS527_02679.
Step 6: dCDP <=> dCTP. ATP + dCDP <=> ADP + dCTP (R02326, EC 2.7.4.6). Catalysed by nucleoside-diphosphate kinase: NNRS527_02540.
Step 7: New starting compound: UDP => dUDP. Reaction R02018 (NNRS527_02678, NNRS527_02679), as in step 1 of module M00938.
Step 8: dUDP <=> dUTP. Reaction R02331 (NNRS527_02540), as in step 2 of module M00938.

[De novo pyrimidine biosynthesis, glutamine (+ PRPP) => UMP (module M00051, partly present)]
Step 1: L-Glutamine => Carbamoyl phosphate. 2 ATP + L-Glutamine + HCO3- + H2O <=> 2 ADP + Orthophosphate + L-Glutamate + Carbamoyl phosphate (R00575, EC 6.3.5.5). Catalysed by carbamoyl-phosphate synthase large subunit: NNRS527_00455; carbamoyl-phosphate synthase small subunit: NNRS527_00454.
Step 2: Carbamoyl phosphate => N-Carbamoyl-L-aspartate. Carbamoyl phosphate + L-Aspartate <=> Orthophosphate + N-Carbamoyl-L-aspartate (R01397, EC 2.1.3.2). Catalysed by aspartate carbamoyltransferase catalytic subunit: NNRS527_02693.
Step 3: N-Carbamoyl-L-aspartate <=> (S)-Dihydroorotate. (S)-Dihydroorotate + H2O <=> N-Carbamoyl-L-aspartate (R01993, EC 3.5.2.3). Catalysed by dihydroorotase: NNRS527_00301, NNRS527_02694.
Step 4: (S)-Dihydroorotate <=> Orotate. (S)-Dihydroorotate + Quinone <=> Orotate + Hydroquinone (R01868, EC 1.3.5.2). Catalysed by dihydroorotate dehydrogenase: NNRS527_03026.
Step 5: Orotate + 5-Phospho-alpha-D-ribose 1-diphosphate <=> Orotidine 5'-phosphate. Orotidine 5'-phosphate + Diphosphate <=> Orotate + 5-Phospho-alpha-D-ribose 1-diphosphate (R01870, EC 2.4.2.10). Catalysed by orotate phosphoribosyltransferase: NNRS527_02889.
Step 6: Orotidine 5'-phosphate => UMP. Orotidine 5'-phosphate <=> UMP + CO2 (R00965, EC 4.1.1.23). Catalysed by orotidine-5'-phosphate decarboxylase: NNRS527_02212.

[Further reactions]
- Uracil => UMP. UMP + Diphosphate <=> Uracil + 5-Phospho-alpha-D-ribose 1-diphosphate (R00966, EC 2.4.2.9). Catalysed by pyrimidine operon attenuation protein / uracil phosphoribosyltransferase: NNRS527_02692.
- UMP => Uridine. UMP + H2O <=> Uridine + Orthophosphate (R00963, EC 3.1.3.5). Catalysed by 5'/3'-nucleotidase: NNRS527_00472.
- dUMP => dUDP. ATP + dUMP <=> ADP + dUDP (R02098, EC 2.7.4.9). Catalysed by dTMP kinase: NNRS527_01391.
- dUMP => Deoxyuridine. dUMP + H2O <=> Deoxyuridine + Orthophosphate (R02102, EC 3.1.3.5). Catalysed by 5'/3'-nucleotidase: NNRS527_00472.
- dTMP => Thymidine. dTMP + H2O <=> Thymidine + Orthophosphate (R01569, EC 3.1.3.5). Catalysed by 5'/3'-nucleotidase: NNRS527_00472.
- dTTP => dTMP. dTTP + H2O <=> dTMP + Diphosphate (R11323, EC 3.6.1.-). Catalysed by nucleoside triphosphate pyrophosphatase: NNRS527_00310.
- UTP => UMP. UTP + H2O <=> UMP + Diphosphate (R00662, EC 3.6.1.-). Catalysed by nucleoside triphosphate pyrophosphatase: NNRS527_00310.
- CTP => CMP. CTP + H2O <=> CMP + Diphosphate (R00515, EC 3.6.1.-). Catalysed by nucleoside triphosphate pyrophosphatase: NNRS527_00310.
- CMP => Cytidine. CMP + H2O <=> Cytidine + Orthophosphate (R00511, EC 3.1.3.5). Catalysed by 5'/3'-nucleotidase: NNRS527_00472.
- CMP <=> CDP. ATP + CMP <=> ADP + CDP (R00512, EC 2.7.4.25). Catalysed by CMP/dCMP kinase: NNRS527_02217.
- dCMP => Deoxycytidine. dCMP + H2O <=> Deoxycytidine + Orthophosphate (R01664, EC 3.1.3.5). Catalysed by 5'/3'-nucleotidase: NNRS527_00472.
- dCMP <=> dCDP. ATP + dCMP <=> ADP + dCDP (R01665, EC 2.7.4.25). Catalysed by CMP/dCMP kinase: NNRS527_02217.
- 2'-Deoxy-5-hydroxymethylcytidine-5'-diphosphate => 2'-Deoxy-5-hydroxymethylcytidine-5'-triphosphate. 2'-Deoxy-5-hydroxymethylcytidine-5'-diphosphate + ATP <=> 2'-Deoxy-5-hydroxymethylcytidine-5'-triphosphate + ADP (R00139, EC 2.7.4.6). Catalysed by nucleoside-diphosphate kinase: NNRS527_02540.
- dCTP => dUTP. dCTP + H2O <=> dUTP + Ammonia (R02325, EC 3.5.4.13). Catalysed by dCTP deaminase: NNRS527_02149.
- 3'-UMP => Uridine. 3'-UMP + H2O <=> Uridine + Orthophosphate (R01877, EC 3.1.3.6). Catalysed by 5'/3'-nucleotidase: NNRS527_00472.
- 3'-CMP => Cytidine. 3'-CMP + H2O <=> Cytidine + Orthophosphate (R02370, EC 3.1.3.6). Catalysed by 5'/3'-nucleotidase: NNRS527_00472.

[Compounds on the reference map, across all species]
UDP; DNA; RNA; CMP; CTP; L-Glutamine; UTP; Urea; beta-Alanine; UMP; Uracil; CDP; 5-Phospho-alpha-D-ribose 1-diphosphate; Carbamoyl phosphate; Thymine; Thymidine; 3-Oxopropanoate; dCMP; Orotate; Uridine; (S)-Dihydroorotate; dTDP; dTMP; dUMP; Cytosine; Malonate; 5,6-Dihydrouracil; N-Carbamoyl-L-aspartate; dCTP; dTTP; dUTP; Cytidine; Deoxyuridine; 2-Deoxy-D-ribose 1-phosphate; dCDP; Barbiturate; Deoxycytidine; 3',5'-Cyclic CMP; 3-Hydroxypropanoate; Orotidine 5'-phosphate; Pseudouridine 5'-phosphate; (R)-3-Amino-2-methylpropanoate; dUDP; 3'-UMP; Carbamate; Pseudouridine; Methylmalonate; 2',3'-Cyclic CMP; 2',3'-Cyclic UMP; 5-Methylcytosine; 3-Ureidopropionate; 5-Hydroxymethyldeoxycytidylate; 5-Methylbarbiturate; 3'-CMP; P1,P4-Bis(5'-uridyl) tetraphosphate; 2'-Deoxy-5-hydroxymethylcytidine-5'-diphosphate; 2'-Deoxy-5-hydroxymethylcytidine-5'-triphosphate; 3-Oxo-3-ureidopropanoate; (Z)-3-Ureidoacrylate peracid; (Z)-3-Peroxyaminoacrylate; Aminoacrylate; Ureidoacrylate; 3-Oxo-3-ureidoisobutyrate; (R)-5,6-Dihydrothymine; (R)-3-Ureidoisobutyrate; 3',5'-Cyclic UMP

[Modules complete in this genome]
- Pyrimidine ribonucleotide biosynthesis, UMP => UDP/UTP,CDP/CTP (M00052)
- Deoxyribonucleotide biosynthesis, ADP/GDP/CDP/UDP => dATP/dGTP/dCTP/dUTP (M00053)
- Pyrimidine deoxyribonucleotide biosynthesis, UDP => dTTP (M00938)

[Related pathways]
- Pentose phosphate pathway; Arginine biosynthesis; Alanine, aspartate and glutamate metabolism; Valine, leucine and isoleucine degradation; beta-Alanine metabolism
